Purine biosynthesis in Gelria Kuro-4

Genome GCF_019668485.1 (Clostridia); 15 of 20 orthologous groups present.

- PurF, Glutamine phosphoribosylpyrophosphate amidotransferase (COG0034; EC 2.4.2.14): K5554_RS06245 (WP_221040279.1, 466 aa)
- PurD, Phosphoribosylamine-glycine ligase (COG0151; EC 6.3.4.13): K5554_RS06265 (WP_221040283.1, 423 aa)
- PurN, Folate-dependent phosphoribosylglycinamide formyltransferase (COG0299; EC 2.1.2.2): K5554_RS06255 (WP_221040281.1, 207 aa)
- PurL1, Phosphoribosylformylglycinamidine (FGAM) synthase, synthetase domain (COG0046; EC 6.3.5.3): K5554_RS06240 (WP_221040278.1, 729 aa)
- PurL2, Phosphoribosylformylglycinamidine (FGAM) synthase, glutamine amidotransferase domain (COG0047; EC 6.3.5.3): K5554_RS06235 (WP_221040277.1, 234 aa)
- PurS, Phosphoribosylformylglycinamidine (FGAM) synthase, PurS subunit (COG1828; EC 6.3.5.3): K5554_RS06230 (WP_255565539.1, 85 aa)
- PurM, Phosphoribosylaminoimidazole (AIR) synthetase (COG0150; EC 6.3.3.1): K5554_RS06250 (WP_221040280.1, 350 aa)
- PurE, Phosphoribosylcarboxyaminoimidazole (NCAIR) mutase (COG0041; EC 5.4.99.18): K5554_RS06215 (WP_221040274.1, 172 aa)
- PurC, Phosphoribosylaminoimidazole-succinocarboxamide (SAICAR) synthase (COG0152; EC 6.3.2.6): K5554_RS06225 (WP_221040276.1, 238 aa)
- PurB, Adenylosuccinate lyase (COG0015; EC 4.3.2.2): K5554_RS06220 (WP_221040275.1, 430 aa)
- PurH, Phosphoribosylaminoimidazolecarboxamide formyltransferase (AICAR transformylase) (COG0138; EC 2.1.2.3): K5554_RS06260 (WP_221040282.1, 510 aa)
- PurA, Adenylosuccinate synthase (COG0104; EC 6.3.4.4): K5554_RS03300 (WP_221039725.1, 427 aa)
- GuaB, IMP dehydrogenase/GMP reductase (COG0516; EC 1.1.1.205): K5554_RS00650 (WP_221039265.1, 489 aa)
- GuaA1, GMP synthase, glutamine amidotransferase domain (COG0518; EC 6.3.5.2): K5554_RS06210 (WP_305038871.1, 512 aa)
- GuaA2, GMP synthase, PP-ATPase domain/subunit (COG0519; EC 6.3.5.2): K5554_RS06210 (WP_305038871.1, 512 aa)
Not found in this genome: PurT (COG0027), PurU (COG0788), PurK (COG0026), PurP (COG1759), PurO (COG3363)
